Organism: Halorussus pelagicus RC-68, genome GCF_004087835.1 (Euryarchaeota); 9 of 10 orthologous groups of one pathway present.

- PyrB, Asparta (COG0540; Hte carbamoyltransferase, catalytic subunit): EP007_RS03190 (WP_128476273.1, 304 aa)
- AllB, Dihydroorotase (COG0044; EC 3.5.2.3): EP007_RS08530 (WP_128477248.1, 436 aa)
- PyrD, Dihydroorotate dehydrogenase (COG0167; EC 1.3.5.2): EP007_RS07035 (WP_128476986.1, 351 aa)
- PyrE, Orotate phosphoribosyltransferase (COG0461; EC 2.4.2.10): EP007_RS06090 (WP_208023560.1, 181 aa)
- PyrF, Orotidine-5'-phosphate decarboxylase (COG0284; EC 4.1.1.23): EP007_RS03605 (WP_128476349.1, 303 aa), EP007_RS10975 (WP_128477693.1, 267 aa)
- Adk, Adenylate kinase (COG0563; EC 2.7.4.3): EP007_RS03655 (WP_128476359.1, 214 aa)
- PyrH, Uridylate kinase (COG0528; EC 2.7.4.22): EP007_RS05105 (WP_128476627.1, 241 aa)
- Ndk, Nucleoside diphosphate kinase (COG0105; EC 2.7.4.6): EP007_RS13745 (WP_128478198.1, 155 aa)
- PyrG, CTP synthase (UTP-ammonia lyase) (COG0504; EC 6.3.4.2): EP007_RS04110 (WP_128476443.1, 552 aa)
Not found in this genome: PyrC (COG0418)

Pathway or system: Pyrimidine biosynthesis.
